A KEGG organism pathway
Organism: Eurypyga helias (sunbittern) (Eukaryotes > Animals > Birds > other Neoaves)
Genes are placed on KEGG's reference pathway by orthology. The organism may not use every step.

## Reaction sequence 1 (genes listed for only part of it)
1. Dolichyl phosphate D-mannose + [Protein]-L-serine => (Man)1 (Ser/Thr)1. Dolichyl phosphate D-mannose + [Protein]-L-serine <=> Dolichyl phosphate + G13027 (R07620, EC 2.4.1.109). Catalysed by dolichyl-phosphate-mannose-protein mannosyltransferase: POMT2 (104511097), POMT1 (104513767).
2. (Man)1 (Ser/Thr)1 => (GlcNAc)1 (Man)1 (Ser/Thr)1. UDP-N-acetyl-D-glucosamine + G13027 <=> UDP + G13087 (R11407, EC 2.4.1.312). Catalysed by protein O-mannose beta-1,4-N-acetylglucosaminyltransferase: POMGNT2 (104508050).
3. (GlcNAc)1 (Man)1 (Ser/Thr)1 => O-mannose core M3. G13087 + UDP-N-acetyl-D-galactosamine <=> O-mannose core M3 + UDP (R12292, EC 2.4.1.313). Catalysed by beta-1,3-N-acetylgalactosaminyltransferase 2: B3GALNT2 (104511637).
4. O-mannose core M3 => Phospho-core M3. O-mannose core M3 + ATP <=> Phospho-core M3 + ADP (R12293, EC 2.7.1.183). Catalysed by glycoprotein-mannosyl O6-kinase: POMK (104503411).
5. New starting compound: CTP + D-Ribitol 5-phosphate => CDP-ribitol. CTP + D-Ribitol 5-phosphate <=> Diphosphate + CDP-ribitol (R02921, EC 2.7.7.40). Catalysed by D-ribitol-5-phosphate cytidylyltransferase: 104506607.
6. CDP-ribitol + Phospho-core M3 => (GalNAc)1 (GlcNAc)1 (Man)1 (Rib-ol)1 (P)2 (Ser/Thr)1. Phospho-core M3 + CDP-ribitol <=> G13093 + CMP (R12294, EC 2.7.8.-). Catalysed by fukutin: FKTN (104511158).
7. (GalNAc)1 (GlcNAc)1 (Man)1 (Rib-ol)1 (P)2 (Ser/Thr)1 => (GalNAc)1 (GlcNAc)1 (Man)1 (Rib-ol)2 (P)3 (Ser/Thr)1. Reaction R12295. No gene is listed for this step.
8. (GalNAc)1 (GlcNAc)1 (Man)1 (Rib-ol)2 (P)3 (Ser/Thr)1 => (GalNAc)1 (GlcNAc)1 (Man)1 (Rib-ol)2 (Xyl)1 (P)3 (Ser/Thr)1. UDP-D-xylose + G13094 <=> UDP + G13095 (R12244, EC 2.4.2.61). Catalysed by alpha-dystroglycan beta1,4-xylosyltransferase: RXYLT1 (104504207).
9. (GalNAc)1 (GlcNAc)1 (Man)1 (Rib-ol)2 (Xyl)1 (P)3 (Ser/Thr)1 => (GalNAc)1 (GlcA)1 (GlcNAc)1 (Man)1 (Rib-ol)2 (Xyl)1 (P)3 (Ser/Thr)1. Reaction R12296. No gene is listed for this step.
10. (GalNAc)1 (GlcA)1 (GlcNAc)1 (Man)1 (Rib-ol)2 (Xyl)1 (P)3 (Ser/Thr)1 => (GalNAc)1 (GlcA)1 (GlcNAc)1 (Man)1 (Rib-ol)2 (Xyl)2 (P)3 (Ser/Thr)1. G13096 + UDP-D-xylose <=> G13097 + UDP (R12297, EC 2.4.2.-). Catalysed by glycosyltransferase-like protein LARGE: 104508124, 104508559, 104509416.
11. (GalNAc)1 (GlcA)1 (GlcNAc)1 (Man)1 (Rib-ol)2 (Xyl)2 (P)3 (Ser/Thr)1 => (GalNAc)1 (GlcA)2 (GlcNAc)1 (Man)1 (Rib-ol)2 (Xyl)2 (P)3 (Ser/Thr)1. G13097 + UDP-D-glucuronate <=> G13098 + UDP (R12298, EC 2.4.1.-). Catalysed by glycosyltransferase-like protein LARGE: 104508124, 104508559, 104509416.

## Further reactions
  (Man)1 (Ser/Thr)1 => (GlcNAc)1 (Man)1 (Ser/Thr)1. UDP-N-acetyl-D-glucosamine + G13027 <=> UDP + G13026 (R07619, EC 2.4.1.-). Catalysed by beta-1,2-N-acetylglucosaminyltransferase: POMGNT1 (104507592).
  (GlcNAc)1 (Man)1 (Ser/Thr)1 => (GlcNAc)2 (Man)1 (Ser/Thr)1. UDP-N-acetyl-D-glucosamine + G13026 <=> UDP + G13028 (R07621, EC 2.4.1.-). Catalysed by mannosyl alpha-1,6-glycoprotein beta-1,6-N-acetyl-glucosaminyltransferase, isozyme B: MGAT5B (104509440).

## Other genes on the map
  B4GALT3 (104515316): beta-1,4-galactosyltransferase 3 [K07968; EC 2.4.1.90, 2.4.1.38, 2.4.1.-]
  ST3GAL3 (104512818): CMP-N-acetylneuraminate-beta-1,4-galactoside alpha-2,3-sialyltransferase [K00781; EC 2.4.3.6]
  104506026: galactosylgalactosylxylosylprotein 3-beta-glucuronosyltransferase 1 [K00735; EC 2.4.1.135]
  104514038: galactosylgalactosylxylosylprotein 3-beta-glucuronosyltransferase 1-like [K00735; EC 2.4.1.135]
  CHST10 (104511911): carbohydrate sulfotransferase 10 [K09674; EC 2.8.2.-]
  FUT9 (104516070): alpha-(1,3)-fucosyltransferase 9 [K03663; EC 2.4.1.152]

This pathway is Mannose type O-glycan biosynthesis - Eurypyga helias (sunbittern).
KEGG pathway ehs00515
Class: Metabolism > Glycan biosynthesis and metabolism

Biosynthesis of mammalian O-mannosyl glycans is initiated by the transfer of mannose from mannose-P-Dol to serine or threonine residue, followed by extensions with N-acetylglucosamine (GlcNAc) and galactose (Gal) to generate core M1, M2 and M3 glycans. Core M1 and M2 glycans can then be further attached by fucose residues, sialic acid terminals and sulfatded glucuroinc acid terminals. Core M3 glycan is involved in the synthesis of alpha-dystroglycan, a heavily glycosylated protein found in muscle and brain tissues. Core M3 glycan contains a tandem repeat of ribitol 5-phosphate (Rbo5P) and -alpha3-GlcA-beta3-Xyl- repeating structures. Defects of genes encoding core glycans and modified core M3 glycans are associated with various congenital diseases, such as muscular dystrophies caused by reduced O-mannosylation of alpha-dystroglycan in skeletal muscles.
